EMBL GEMs Caballeronia telluris, a genome-scale metabolic model of Caballeronia telluris: subsystems with one or two reactions
The model file names no subsystems; reactions are grouped by the subsystem or pathway that their identifiers have in BiGG, VMH, KEGG or MetaCyc, so a group may be only a fragment of its pathway.

1. 3-oxoadipyl-CoA thiolase, EC 2.3.1.174
   Coenzyme A + 3-Oxoadipyl-CoA → Acetyl-CoA + Succinyl-CoA  (cytosol)
   Genes: WP_087630422.1 or WP_087632150.1 or WP_087633747.1
Subsystem: Benzoate degradation

1. 4-Aminobutyraldehyde:NAD+ oxidoreductase, EC 1.2.1.3
   4-Aminobutanal + H2O + Nicotinamide adenine dinucleotide phosphate → 4-Aminobutanoate + 2 H+ + Nicotinamide adenine dinucleotide phosphate - reduced  (cytosol)
   Genes: WP_087630136.1
Subsystem: Urea cycle and metabolism of amino groups

1. Acyl Carrier Protein Synthase, EC 3.6.1.-
   Coenzyme A + H2O → 2 H+ + Pantetheine 4'-phosphate + Adenosine 3',5'-bisphosphate  (cytosol)
   Genes: WP_087630704.1
2. 2C-methyl-D-erythritol 2,4 cyclodiphosphate dehydratase
   2-C-methyl-D-erythritol 2,4-cyclodiphosphate + H+ + Ferredoxin (reduced form 4:2) → 1-hydroxy-2-methyl-2-(E)-butenyl 4-diphosphate + H2O + Ferredoxin (oxidized form 4:2)  (cytosol)
   Genes: WP_087631178.1
Subsystem: Vitamins and Cofactor Biosynthesis

1. Acetyl-CoA synthase (propionate), EC 6.2.1.17
   ATP + Coenzyme A + Propionate (n-C3:0) → AMP + Propanoyl-CoA + Diphosphate  (cytosol)
   Genes: WP_087632465.1 or WP_087633704.1
2. (S)-Methylmalonate semialdehyde:NAD+ oxidoreductase (CoA-propanoylating), EC 1.2.1.27
   Coenzyme A + Nicotinamide adenine dinucleotide + (S)-Methylmalonate semialdehyde → CO2 + Nicotinamide adenine dinucleotide - reduced + Propanoyl-CoA  (cytosol)
   Genes: WP_087629549.1 or WP_087632079.1
Subsystem: Propanoate metabolism

1. Acylphosphatase (2), EC 3.6.1.7
   Acetyl phosphate + H2O → Acetate + H+ + Phosphate  (cytosol)
   Genes: WP_087628440.1
Subsystem: Pyruvate Met

1. Adenosine kinase
   Adenosine + GTP → AMP + GDP + H+  (cytosol)
   Genes: WP_087632299.1
2. Adenosine kinase
   Adenosine + DGTP → AMP + DGDP + H+  (cytosol)
   Genes: WP_087632299.1
Subsystem: Purine synthesis

1. 4 amino 5 hydroxymethyl 2 methylpyrimidine synthetase
   5-amino-1-(5-phospho-D-ribosyl)imidazole + H2O → 4-Amino-5-hydroxymethyl-2-methylpyrimidine + Glycolaldehyde + 0.5 O2 + Phosphate  (cytosol)
Subsystem: Coenzymes and prosthetic groups

1. Phosphoribosylaminoimidazole carboxylase  ATP dependent
   5-amino-1-(5-phospho-D-ribosyl)imidazole + ATP + CO2 + H2O → 5-amino-1-(5-phospho-D-ribosyl)imidazole-4-carboxylate + ADP + 2 H+ + Phosphate  (cytosol)
   Genes: WP_087631563.1 and WP_087631564.1
Subsystem: Purine metabolism (De novo)

1. D-alanine transaminase, EC 2.6.1.21
   2-Oxoglutarate + D-Alanine ⇌ D-Glutamate + Pyruvate  (cytosol)
   Genes: WP_087629241.1
Subsystem: Stickland Reaction

1. S-adenosylmethione:2-demthylmenaquinone methyltransferase (menaquinone 8)
   2-Demethylmenaquinone 8 + S-Adenosyl-L-methionine + H+ → S-Adenosyl-L-homocysteine + Menaquinol 8  (cytosol)
   Genes: WP_087631335.1
Subsystem: Ubiquinone Biosynthesis

1. Aspartate 4-decarboxylase, EC 4.1.1.12
   L-Aspartate + H+ → L-Alanine + CO2  (cytosol)
   Genes: WP_087630927.1
2. Serine-pyruvate aminotransferase, EC 2.6.1.51
   Pyruvate + L-Serine ⇌ L-Alanine + Hydroxypyruvate  (cytosol)
   Genes: WP_087632370.1 or WP_087632974.1
Subsystem: Alanine, aspartate and glutamate metabolism

1. BC10 new
   2 H+ [cytosol] + 2 Ferricytochrome c-553 [cytosol] + Menaquinol 6 [cytosol] → 4 H+ [extracellular space] + Menaquinone 6 [cytosol] + 2 Ferrocytochrome c-553 [cytosol]
2. NADPHQR
   H+ + Nicotinamide adenine dinucleotide phosphate - reduced + Menaquinone 6 → Nicotinamide adenine dinucleotide phosphate + Menaquinol 6  (cytosol)
   Genes: WP_087631422.1
Subsystem: Respiratory chain

1. Betaine-aldehyde dehydrogenase, EC 1.2.1.8
   Betaine aldehyde + H2O + Nicotinamide adenine dinucleotide → Glycine betaine + 2 H+ + Nicotinamide adenine dinucleotide - reduced  (cytosol)
   Genes: WP_087632681.1
2. SER AL, EC 4.3.1.19
   L-Serine → H+ + Pyruvate + Ammonia  (cytosol)
   Genes: WP_087629347.1
Subsystem: Glycine, serine and threonine metabolism

1. Betaine-aldehyde dehydrogenase, EC 1.2.1.8
   Betaine aldehyde + H2O + Nicotinamide adenine dinucleotide phosphate → Glycine betaine + 2 H+ + Nicotinamide adenine dinucleotide phosphate - reduced  (cytosol)
   Genes: WP_087632681.1
Subsystem: Alternate Carbon and Nitrogen source, Amines and Polyamines Metabolism

1. CCP, EC 1.11.1.5
   2 H+ + Hydrogen peroxide + 2 Ferrocytochrome c-553 → 2 H2O + 2 Ferricytochrome c-553  (cytosol)
   Genes: WP_087630594.1
Subsystem: ROS Detoxification

1. Cellobiose phosphorylase, EC 2.4.1.20
   Phosphate + Cellobiose ⇌ D-Glucose 1-phosphate + D-Glucose  (cytosol)
Subsystem: Cellulose Metabolism

1. Choline dehydrogenase, EC 1.1.1.1
   Choline + Nicotinamide adenine dinucleotide → Betaine aldehyde + H+ + Nicotinamide adenine dinucleotide - reduced  (cytosol)
   Genes: WP_087633102.1 or WP_087633890.1 or WP_087633894.1
2. D amino acid oxidase, EC 1.4.3.3
   D-Alanine + H2O + O2 → Hydrogen peroxide + Ammonium + Pyruvate  (cytosol)
   Genes: WP_087632735.1
Subsystem: Other Amino Acid Metabolism

1. Choline dehydrogenase  FAD dependent, EC 1.1.99.1
   Choline + Flavin adenine dinucleotide oxidized → Betaine aldehyde + Flavin adenine dinucleotide reduced  (cytosol)
   Genes: WP_087630586.1
Subsystem: Other function

1. CTP synthase  NH3, EC 6.3.4.2
   ATP + Ammonium + UTP → ADP + CTP + 2 H+ + Phosphate  (cytosol)
   Genes: WP_087633881.1
Subsystem: Nucleotide Metabolism

1. DCTP deaminase, EC 3.5.4.13
   CTP + H+ + H2O → Ammonium + UTP  (cytosol)
   Genes: WP_087630780.1
Subsystem: Pyrimidine metabolism

1. 2-dehydro-3-deoxy-D-gluconate transport via proton symport, reversible
   2-Dehydro-3-deoxy-D-gluconate [extracellular space] + H+ [extracellular space] ⇌ 2-Dehydro-3-deoxy-D-gluconate [cytosol] + H+ [cytosol]
   Genes: WP_087630235.1 or WP_087632905.1
Subsystem: Secondary transporters

1. Dihydroneopterin aldolase
   Dihydroneopterin → Glycolaldehyde + 2 Amino 4 hydroxy 6 hydroxymethyl 7 8 dihydropteridine  (cytosol)
2. Dihydropteroate synthase
   4-Aminobenzoate + 2 Amino 4 hydroxy 6 hydroxymethyl 7 8 dihydropteridine → Dihydropteroate + H2O  (cytosol)
   Genes: WP_087630616.1
Subsystem: Folate biosynthesis

1. 1,2-Dihydroxy-1,2-dihydrophenylacetyl-CoA Hydratase/Isomerase/Ketothiolase complex
   Coenzyme A + 2 H2O + 1,2-Dihydroxy-1,2-dihydrophenylacetyl-CoA → (3S)-3-Hydroxyadipyl-CoA + Acetyl-CoA + H+ + H2  (cytosol)
   Genes: (WP_061151864.1 and WP_087632150.1 and WP_087633173.1) or (WP_087632150.1 and WP_087632485.1 and WP_087633173.1)
Subsystem: Phenylacetyl-CoA pathway

1. D Fructose 1 phosphate D glyceraldehyde 3 phosphate lyase, EC 4.1.2.13
   D-Fructose 1-phosphate ⇌ Dihydroxyacetone phosphate + D-Glyceraldehyde  (cytosol)
   Genes: WP_087631566.1
2. Mannose 1 phosphate guanylyltransferase, EC 2.7.7.13
   GTP + H+ + D-Mannose 1-phosphate → GDP-D-mannose + Diphosphate  (cytosol)
   Genes: WP_087629963.1 or WP_087631627.1
Subsystem: Fructose and mannose metabolism

1. Formate dehydrogenase, EC 1.2.1.2
   Formate + Nicotinamide adenine dinucleotide → CO2 + Nicotinamide adenine dinucleotide - reduced  (cytosol)
   Genes: (WP_087629366.1 and WP_087631270.1) or (WP_087629366.1 and WP_087632348.1) or (WP_087632060.1 and WP_087632061.1 and WP_087632062.1) or (WP_087632642.1 and WP_087632643.1 and WP_087632644.1 and WP_087632645.1)
Subsystem: Methane metabolism

1. Glyoxalase I; Ni-dependent, EC 4.4.1.5
   (R)-S-Lactoylglutathione ⇌ Reduced glutathione + Methylglyoxal  (cytosol)
   Genes: WP_087631620.1
2. Phosphoribulokinase, EC 2.7.1.19
   ATP + D-Ribulose 5-phosphate → ADP + H+ + D-Ribulose 1,5-bisphosphate  (cytosol)
Subsystem: Calvin cycle/Pentose phosphate pathway

1. Glutathione peridoxase, EC 1.11.1.9
   2 Reduced glutathione + Hydrogen peroxide → Oxidized glutathione + 2 H2O  (cytosol)
   Genes: WP_087628350.1 or WP_087630462.1
Subsystem: Glutathione metabolism

1. Hydroxymethylglutaryl-CoA lyase, EC 4.1.3.4
   Hydroxymethylglutaryl CoA → Acetoacetate + Acetyl-CoA  (cytosol)
   Genes: WP_087629169.1 or WP_087633400.1
Subsystem: Terpenoid backbone biosynthesis

1. 2C-methyl-D-erythritol 2,4 cyclodiphosphate dehydratase
   2-C-methyl-D-erythritol 2,4-cyclodiphosphate + H+ → 1-hydroxy-2-methyl-2-(E)-butenyl 4-diphosphate + H2O  (cytosol)
   Genes: WP_087631178.1
Subsystem: Polyprenyl Metabolism

1. Mehler reaction, EC 1.6.3.2
   H+ + Nicotinamide adenine dinucleotide phosphate - reduced + 0.5 O2 → H2O + Nicotinamide adenine dinucleotide phosphate  (cytosol)
   Genes: WP_087633195.1
Subsystem: Photosynthesis

1. Methylmalonate-semialdehyde dehydrogenase (propanol), EC 1.2.1.87
   Coenzyme A + Nicotinamide adenine dinucleotide + Propanal ⇌ H+ + Nicotinamide adenine dinucleotide - reduced + Propanoyl-CoA  (cytosol)
   Genes: WP_087632079.1
Subsystem: 1 2 Propanediol Catabolism

1. Methylmalonate-semialdehyde dehydrogenase (malonic semialdehyde), EC 1.2.1.27
   Coenzyme A + Malonate semialdehyde + Nicotinamide adenine dinucleotide → Acetyl-CoA + CO2 + Nicotinamide adenine dinucleotide - reduced  (cytosol)
   Genes: WP_087632079.1
Subsystem: Inositol Metabolism

1. NADH dehydrogenase
   3 H+ [cytosol] + Nicotinamide adenine dinucleotide - reduced [cytosol] + Ubiquinone [cytosol] → Nicotinamide adenine dinucleotide [cytosol] + 2 H+ [extracellular space] + Ubiquinol [cytosol]
   Genes: WP_087629238.1 or WP_087630528.1
Subsystem: Energy Metabolism

1. Ammomnium proton dissociation
   H+ + Ammonia ⇌ Ammonium  (cytosol)
   Genes: none (spontaneous)
Subsystem: Other

1. Nucleoside-triphosphatase (ATP), EC 3.6.4.9
   ATP + H2O → ADP + H+ + Phosphate  (cytosol)
   Genes: WP_087630617.1 or WP_087630701.1 or WP_087633028.1
2. ATP maintenance requirement, EC 3.6.1.15, 3.6.1.3, 3.6.1.5
   ATP + H2O → ADP + H+ + Phosphate  (cytosol)
   Genes: none (spontaneous)
Subsystem: Biomass and maintenance functions

1. Ornithine transport via ABC system, EC 3.6.3.21
   ATP [cytosol] + H2O [cytosol] + Ornithine [extracellular space] → ADP [cytosol] + H+ [cytosol] + Ornithine [cytosol] + Phosphate [cytosol]
   Genes: WP_087629043.1 and WP_087629044.1 and WP_087629045.1 and WP_087631185.1
Subsystem: ORN transport

1. Ornithine transacetylase, EC 2.3.1.35
   N2-Acetyl-L-ornithine + L-Glutamate ⇌ N-Acetyl-L-glutamate + Ornithine  (cytosol)
   Genes: WP_087632330.1 or WP_087632349.1
Subsystem: Amino Acid Metabolism

1. Pyruvate dehydrogenase (lipoamide), EC 1.2.4.1
   H+ + Pyruvate + Lipoamide → CO2 + S-Acetyldihydrolipoamide  (cytosol)
   Genes: WP_087628880.1
2. Pyruvate dehydrogenase (dihydrolipoamide) reversible, EC 2.3.1.12
   Coenzyme A + S-Acetyldihydrolipoamide ⇌ Acetyl-CoA + Dihydrolipoamide  (cytosol)
   Genes: WP_087628879.1
Subsystem: Gluconeogenesis

1. Phenylacetyl-CoA oxygenase/reductase
   H2 + O2 + Phenylacetyl-CoA → 1,2-Dihydroxy-1,2-dihydrophenylacetyl-CoA  (cytosol)
   Genes: WP_062644177.1 and WP_087631656.1 and WP_087631657.1 and WP_087631658.1 and WP_087631821.1
Subsystem: Phenylalanine metabolism

1. PLCD
   H2O + Phosphatidyl 1D myo inositol → 1,2-Diacyl-sn-glycerol (dihexadecanoyl, n-C16:0) + H+ + 1D-myo-Inositol 1-phosphate  (cytosol)
   Genes: WP_087631312.1
Subsystem: Fatty Acid Metabolism

1. Polyphosphate kinase
   ATP + Diphosphate → ADP + Inorganic triphosphate  (cytosol)
   Genes: WP_087630608.1 or WP_087631907.1
2. Polyphosphate kinase
   ATP + Phosphate → ADP + Diphosphate  (cytosol)
   Genes: WP_087631907.1
Subsystem: Respiration

1. Pyridoxine oxidase, EC 1.4.3.5
   O2 + Pyridoxine → Hydrogen peroxide + Pyridoxal  (cytosol)
   Genes: WP_087630299.1 or WP_087630899.1
Subsystem: Vitamin B6 metabolism

1. Raffinose hydrolase, EC 3.2.1.26
   H2O + Raffinose → D-Fructose + Melibiose  (periplasm)
Subsystem: Alternate Carbon source

1. Ribulose-bisphosphate carboxylase, EC 4.1.1.39
   O2 + D-Ribulose 1,5-bisphosphate → 2-Phosphoglycolate + 3-Phospho-D-glycerate + 2 H+  (cytosol)
   Genes: WP_087628476.1 and WP_087628477.1
Subsystem: Carbon fixation

1. RBK Dr, EC 2.7.1.16, 2.7.1.47
   ATP + D-Ribulose → ADP + H+ + D-Ribulose 5-phosphate  (cytosol)
   Genes: WP_087632761.1
Subsystem: Pentose and glucuronate interconversions

1. Succinyl-coA reductase (NADPH), EC 1.2.1.76
   H+ + Nicotinamide adenine dinucleotide phosphate - reduced + Succinyl-CoA ⇌ Coenzyme A + Nicotinamide adenine dinucleotide phosphate + Succinic semialdehyde  (cytosol)
   Genes: WP_087632442.1
Subsystem: Oxidoreduction of electron transfer metabolites

1. Succinate transport via ABC system
   ATP [cytosol] + H2O [cytosol] + Succinate [extracellular space] → ADP [cytosol] + H+ [cytosol] + Phosphate [cytosol] + Succinate [cytosol]
   Genes: WP_087632900.1
Subsystem: SUCC transport

1. Hydrogen peroxide reductase (thioredoxin), EC 1.11.1.16
   Hydrogen peroxide + Reduced thioredoxin → 2 H2O + Oxidized thioredoxin  (cytosol)
   Genes: (WP_008349330.1 and WP_087630340.1) or (WP_087630340.1 and WP_087630897.1) or (WP_087632293.1 and WP_087632395.1)
Subsystem: Cofactor and Prosthetic Group Metabolism

1. Alpha,alpha-trehalase, EC 3.2.1.28
   H2O + Trehalose → 2 D-Glucose  (extracellular space)
   Genes: WP_087628449.1
Subsystem: Starch and sucrose metabolism

1. Tryptophan transaminase, EC 2.6.1.27
   2-Oxoglutarate + L-Tryptophan ⇌ L-Glutamate + Indolepyruvate  (cytosol)
   Genes: WP_087628997.1 or WP_087630277.1 or WP_087631221.1 or WP_087632165.1 or WP_087633842.1
Subsystem: Tryptophan metabolism

1. Urease, EC 3.5.1.5
   2 H+ + H2O + Urea → CO2 + 2 Ammonium  (cytosol)
   Genes: (WP_087632610.1 and WP_087632611.1 and WP_087632612.1) or (WP_087632607.1 and WP_087632608.1 and WP_087632609.1 and WP_087632610.1 and WP_087632611.1 and WP_087632612.1 and WP_087632617.1)
Subsystem: UREA CYCLE

1. Urea transport via ABC system (periplasm)
   ATP [cytosol] + H2O [cytosol] + Urea [periplasm] → ADP [cytosol] + H+ [cytosol] + Phosphate [cytosol] + Urea [cytosol]
   Genes: WP_087632618.1 and WP_087632620.1 and WP_087632621.1 and WP_087632675.1 and WP_087633231.1
Subsystem: Transport, ABC system